Organism: Manihot esculenta
Source: MapMan bin assignment (MapMan store resource 540)

Genes assigned to this bin (1):
- LOC110617397 (conserved oligomeric Golgi complex subunit 7)

MapMan bin: Vesicle trafficking > retrograde trafficking > vesicle tethering > COG tethering complex > component COG7
Identifier: 22.2.3.1.7
Parent bin: Vesicle trafficking > retrograde trafficking > vesicle tethering > COG tethering complex
